Organism: Brassica oleracea var. oleracea
Source: Boleracea_oleraceaCyc enzyme list, placed on PMN pathways by enzyme name (computationally predicted pathway/genome database)

Reactions in order:
1. ATP + 5-phospho-α-D-ribose 1-diphosphate <=> 1-(5-phospho-β-D-ribosyl)-ATP + diphosphate (EC 2.4.2.17)
   enzyme: ATP phosphoribosyltransferase, encoded by Bo4g081230, Bo1g087770, Bo9g052100
2. 1-(5-phospho-β-D-ribosyl)-ATP + H2O => 1-(5-phospho-β-D-ribosyl)-AMP + diphosphate + H+ (EC 3.6.1.31)
   enzyme: phosphoribosyl-ATP pyrophosphatase, encoded by Bo5g091860, Bo5g048330
3. 1-(5-phospho-β-D-ribosyl)-AMP + H2O => 1-(5-phospho-β-D-ribosyl)-5-[(5-phosphoribosylamino)methylideneamino]imidazole-4-carboxamide (EC 3.5.4.19)
   enzyme: phosphoribosyl-AMP cyclohydrolase, encoded by Bo5g091860, Bo5g048330
4. 1-(5-phospho-β-D-ribosyl)-5-[(5-phosphoribosylamino)methylideneamino]imidazole-4-carboxamide => phosphoribulosylformimino-AICAR-phosphate (EC 5.3.1.16)
   enzyme: 1-(5-phosphoribosyl)-5-[(5-phosphoribosylamino)methylideneamino]imidazole-4-carboxamide isomerase, encoded by Bo4g034950, Bo3g029990
5. phosphoribulosylformimino-AICAR-phosphate + L-glutamine => H+ + L-glutamate + D-erythro-1-(imidazol-4-yl)-glycerol 3-phosphate + 5-amino-1-(5-phospho-D-ribosyl)imidazole-4-carboxamide (EC 4.3.2.10)
   enzyme: imidazole glycerol phosphate synthase, encoded by Bo1g047800, Bo4g137920
6. D-erythro-1-(imidazol-4-yl)-glycerol 3-phosphate => 3-(imidazol-4-yl)-2-oxopropyl phosphate + H2O (EC 4.2.1.19)
   enzyme: imidazoleglycerol-phosphate dehydratase, encoded by Bo1g057340, Bo1g105090, Bo1g105100, Bo5g097020
7. 3-(imidazol-4-yl)-2-oxopropyl phosphate + L-glutamate <=> L-histidinol phosphate + 2-oxoglutarate (EC 2.6.1.9)
   enzyme: histidinol-phosphate aminotransferase, encoded by Bo2g075120, Bo6g114420
8. L-histidinol phosphate + H2O => histidinol + phosphate (EC 3.1.3.15; location: periplasm (sensu Gram-negative Bacteria), cytosol)
   enzyme: histidinol-phosphatase, encoded by Bo1g002380, Bo3g149900
9. histidinol + NAD+ <=> H+ + histidinal + NADH (EC 1.1.1.23)
   enzyme: histidinol dehydrogenase, encoded by Bo8g104760, Bo3g102980, Bo9g017890, Bo1g116230
10. histidinal + NAD+ + H2O => 2 H+ + L-histidine + NADH (EC 1.1.1.23)
   enzyme: histidinal dehydrogenase, encoded by Bo8g104760, Bo3g102980, Bo9g017890, Bo1g116230

Genes (21): Bo4g081230, Bo1g087770, Bo9g052100, Bo5g091860, Bo5g048330, Bo4g034950, Bo3g029990, Bo1g047800, Bo4g137920, Bo1g057340, Bo1g105090, Bo1g105100, Bo5g097020, Bo2g075120, Bo6g114420, Bo1g002380, Bo3g149900, Bo8g104760, Bo3g102980, Bo9g017890, Bo1g116230

Pathway name: L-histidine biosynthesis

Identifier: HISTSYN-PWY
Pathway class: L-histidine Biosynthesis
Linked pathways: 5-amino-1-(5-phospho-D-ribosyl)imidazole-4-carboxamide -> Inosine-5'-phosphate Biosynthesis; 5-phospho-α-D-ribose 1-diphosphate -> PRPP biosynthesis
Evidence in the reference record: experimental

Summary (from the reference record of this pathway):
The pathway in plants is essentially the same as that operating in microorganisms. However, there are a few noteworthy differences between the plant enzymes and the microbial enzymes: 1) the second and third steps are catalyzed by a single bifunctional enzyme in plants. 2) the fifth step, conversion of phosphoribulosylformimino-AICAR-phosphate (BBM III) to D-erythro-1-(imidazol-4-yl)-glycerol 3-phosphate (IGP) and 5-amino-1-(5-phospho-D-ribosyl)imidazole-4-carboxamide (AICAR), requires two catalytic functions, including the transfer of an amide from L-glutamine, and a cyclization reaction. In prokaryotes, these two catalytic activities are encoded by two genes whose proteins form a complex. In yeast and plants, this conversion is catalyzed by a bifunctional enzyme. 3) like the yeast enzyme but unlike the E. coli enzyme, the plant imidazoleglycerol-phosphate dehydratase is a monofunctional enzyme lacking the histidinol phosphatase activity. In all organisms operating the pathway, the enzyme catalyzing the first step is feedback-inhibited by L-histidine. In plants, the entire pathway is located inside the chloroplast. Plant histidine biosynthesis has been recently reviewed in [PMID 16547652]. The overall level of histidine present in Arabidopsis plants seems to be controlled by the activity of the first enzyme in the pathway because overexpression of either AT1G58080 or AT1G09795 increases the total free histidine content measured in the rosette leaves of Arabidopsis plants. Meanwhile, overexpression of seven downstream genes in the pathway fails to increase the histidine levels [PMID 19486323].
